# Vesicle trafficking > post-Golgi trafficking > vesicle tethering > RAB-GTPase activities > B-class RAB GTPase

Organism: Malus domestica
Source: MapMan bin assignment (PLAZA 5.0)

Genes assigned to this bin (4):
MD05G1363800, MD09G1020900, MD10G1341700, MD17G1021100

Identifier: 22.3.4.1.2
Parent bin: Vesicle trafficking > post-Golgi trafficking > vesicle tethering > RAB-GTPase activities
